# Solute transport > channels > MIP family > tonoplast intrinsic protein (TIP)

Organism: Anthoceros agrestis
Source: MapMan bin assignment (PLAZA 5.0)

Genes assigned to this bin (1):
- AagrBONN_evm.TU.Sc2ySwM_368.784

Identifier: 24.3.1.3
Parent bin: Solute transport > channels > MIP family
